Lipoprotein biosynthesis (signal peptide cleavage) in Rubripirellula reticaptiva

Class: Protein modification. Proteins placed by automatic annotation (unreviewed entries).

Other members. Genes: lspA (Poly59_01840, A0A5C6F9X5)
